Organism: Salinivirga cyanobacteriivorans L21-Spi-D4, genome GCF_001443605.1 (Bacteroidota); 10 of 12 orthologous groups of one pathway present.

- MetL1, Aspartate kinase (COG0527; EC 2.7.2.4): L21SP5_RS06135 (WP_057952400.1, 444 aa), L21SP5_RS07680 (WP_057952680.1, 387 aa), L21SP5_RS10205 (WP_057953148.1, 416 aa)
- Asd, Aspartate-semialdehyde dehydrogenase (COG0136; EC 1.2.1.11): L21SP5_RS05415 (WP_057952267.1, 329 aa)
- DapA, 4-hydroxy-tetrahydrodipicolinate synthase (COG0329; EC 4.3.3.7): L21SP5_RS19345 (WP_057954785.1, 297 aa)
- DapB, 4-hydroxy-tetrahydrodipicolinate reductase (COG0289; EC 1.17.1.8): L21SP5_RS17180 (WP_157754692.1, 236 aa)
- DapD, Tetrahydrodipicolinate N-succinyltransferase (COG2171; EC 2.3.1.117): L21SP5_RS13125 (WP_057953676.1, 273 aa)
- AbgB, N-acetyldiaminopimelate deacetylase (COG1473; EC 3.5.1.47): L21SP5_RS05795 (WP_057952337.1, 373 aa), L21SP5_RS11265 (WP_057953341.1, 395 aa)
- DapF, Diaminopimelate epimerase (COG0253; EC 5.1.1.7): L21SP5_RS18645 (WP_205627957.1, 259 aa)
- LysA, Diaminopimelate decarboxylase (COG0019; EC 4.1.1.20): L21SP5_RS06130 (WP_057952399.1, 399 aa)
- LysX, LysW-2-aminoadipate ligase (COG0189; EC 6.3.2.43): L21SP5_RS10540 (WP_057953209.1, 340 aa), L21SP5_RS15700 (WP_057954152.1, 318 aa)
- Saccharopine reductase, EC 1.5.1.10 (COG1748): L21SP5_RS07105 (WP_057952576.1, 445 aa)
Not found in this genome: ARO8 (COG1167), Lys2b (COG3320)

Pathway or system: Lysine biosynthesis.
